Fatty acid beta-oxidation in Stackebrandtia endophytica

Class: Lipid metabolism. Proteins placed by automatic annotation (unreviewed entries).

Member: 3-hydroxyacyl-CoA dehydrogenase (EC 1.1.1.35). Genes: FB566_4837 (A0A543B338)
  a (3S)-3-hydroxyacyl-CoA + NAD(+) = a 3-oxoacyl-CoA + NADH + H(+) [RHEA:22432]
